L-arabinose degradation via L-ribulose in Actinomyces glycerinitolerans

Class: Carbohydrate degradation. Proteins placed by automatic annotation (unreviewed entries).

Sub-pathway: D-xylulose 5-phosphate from L-arabinose (bacterial route)
Step 1 of 3: L-arabinose isomerase (EC 5.3.1.4). Genes: araA (ACGLYG10_0567, A0A1M4RWL2)
  beta-L-arabinopyranose = L-ribulose [RHEA:14821]
